GMP biosynthesis in Rhodobacter aestuarii

Class: Purine metabolism. Proteins placed by automatic annotation (unreviewed entries).

Sub-pathway: GMP from XMP (L-Gln route)
Step 1 of 1: GMP synthase (glutamine-hydrolyzing) (EC 6.3.5.2). Genes: guaA (SAMN05421580_101619, A0A1N7JCV6)
  XMP + L-glutamine + ATP + H2O = GMP + L-glutamate + AMP + diphosphate + 2 H(+) [RHEA:11680]
